Organism: Selenobaculum gbiensis ICN-92133, genome GCF_030273445.1 (Negativicutes); 11 of 11 orthologous groups of one pathway present.

- PrsA, Phosphoribosylpyrophosphate synthetase (COG0462; EC 2.7.6.1): P3F81_RS01080 (WP_147667168.1, 317 aa)
- HisG, ATP phosphoribosyltransferase (COG0040; EC 2.4.2.17): P3F81_RS04390 (WP_147667953.1, 221 aa)
- HisI2, Phosphoribosyl-ATP pyrophosphohydrolase (COG0140; EC 3.6.1.31): P3F81_RS04425 (WP_147667968.1, 229 aa)
- HisI1, Phosphoribosyl-AMP cyclohydrolase (COG0139; EC 3.5.4.19): P3F81_RS04425 (WP_147667968.1, 229 aa)
- HisA, Phosphoribosylformimino-5-aminoimidazole carboxamide ribonucleotide (ProFAR) isomerase (COG0106; EC 5.3.1.16): P3F81_RS04415 (WP_147667963.1, 242 aa)
- HisF, Imidazole glycerol-phosphate, synthase subunit (COG0107; EC 4.3.2.10): P3F81_RS04420 (WP_147667966.1, 252 aa)
- HisH, Imidazole glycerol-phosphate synthase, glutamine amidotransferase subunit (COG0118; EC 4.3.2.10): P3F81_RS04410 (WP_147667961.1, 203 aa)
- HisB2, Imidazole glycerol-phosphate dehydratase (COG0131; EC 4.2.1.19): P3F81_RS04405 (WP_147667959.1, 195 aa)
- HisB1/GmhB, Histidinol phosphatase, HAD superfamily (COG0241; EC 3.1.3.15): P3F81_RS01745 (WP_147666916.1, 171 aa)
- HIS2, Histidinol phosphatase, PHP family (COG1387; EC 3.1.3.15): P3F81_RS11275 (WP_147669674.1, 282 aa), P3F81_RS11540 (WP_147669631.1, 257 aa), P3F81_RS11980 (WP_147669546.1, 238 aa)
- HisD, Histidinol dehydrogenase (COG0141; EC 1.1.1.23): P3F81_RS04395 (WP_147667955.1, 445 aa)

Pathway or system: Histidine biosynthesis.
